Protein biosynthesis > organelle machinery > mitochondrial ribosome biogenesis > large ribosomal subunit proteome
Arabidopsis thaliana, MapMan bin assignment (MapMan store resource 532)

Identifier: 17.6.1.2
Parent bin: Protein biosynthesis > organelle machinery > mitochondrial ribosome biogenesis
Child terms with annotated genes: Protein biosynthesis > organelle machinery > mitochondrial ribosome biogenesis > large ribosomal subunit proteome > component uL1m (1); Protein biosynthesis > organelle machinery > mitochondrial ribosome biogenesis > large ribosomal subunit proteome > component bL12m (3); Protein biosynthesis > organelle machinery > mitochondrial ribosome biogenesis > large ribosomal subunit proteome > component uL13m (1); Protein biosynthesis > organelle machinery > mitochondrial ribosome biogenesis > large ribosomal subunit proteome > component uL14m (2); Protein biosynthesis > organelle machinery > mitochondrial ribosome biogenesis > large ribosomal subunit proteome > component uL15m (1); Protein biosynthesis > organelle machinery > mitochondrial ribosome biogenesis > large ribosomal subunit proteome > component uL16m (1); Protein biosynthesis > organelle machinery > mitochondrial ribosome biogenesis > large ribosomal subunit proteome > component uL17m (2); Protein biosynthesis > organelle machinery > mitochondrial ribosome biogenesis > large ribosomal subunit proteome > component uL18m (1); Protein biosynthesis > organelle machinery > mitochondrial ribosome biogenesis > large ribosomal subunit proteome > component bL19m (3); Protein biosynthesis > organelle machinery > mitochondrial ribosome biogenesis > large ribosomal subunit proteome > component bL20m (1); Protein biosynthesis > organelle machinery > mitochondrial ribosome biogenesis > large ribosomal subunit proteome > component bL21m (1); Protein biosynthesis > organelle machinery > mitochondrial ribosome biogenesis > large ribosomal subunit proteome > component uL2m (3); Protein biosynthesis > organelle machinery > mitochondrial ribosome biogenesis > large ribosomal subunit proteome > component bL22m (2); Protein biosynthesis > organelle machinery > mitochondrial ribosome biogenesis > large ribosomal subunit proteome > component uL23m (1); Protein biosynthesis > organelle machinery > mitochondrial ribosome biogenesis > large ribosomal subunit proteome > component uL24m (1); Protein biosynthesis > organelle machinery > mitochondrial ribosome biogenesis > large ribosomal subunit proteome > component bL25m (2); Protein biosynthesis > organelle machinery > mitochondrial ribosome biogenesis > large ribosomal subunit proteome > component bL27m (2); Protein biosynthesis > organelle machinery > mitochondrial ribosome biogenesis > large ribosomal subunit proteome > component bL28m (1); Protein biosynthesis > organelle machinery > mitochondrial ribosome biogenesis > large ribosomal subunit proteome > component uL29m (1); Protein biosynthesis > organelle machinery > mitochondrial ribosome biogenesis > large ribosomal subunit proteome > component uL30m (1); Protein biosynthesis > organelle machinery > mitochondrial ribosome biogenesis > large ribosomal subunit proteome > component bL31m (2); Protein biosynthesis > organelle machinery > mitochondrial ribosome biogenesis > large ribosomal subunit proteome > component bL33m (2); Protein biosynthesis > organelle machinery > mitochondrial ribosome biogenesis > large ribosomal subunit proteome > component uL3m (1); Protein biosynthesis > organelle machinery > mitochondrial ribosome biogenesis > large ribosomal subunit proteome > component bL36m (1); Protein biosynthesis > organelle machinery > mitochondrial ribosome biogenesis > large ribosomal subunit proteome > component mL40 (2); Protein biosynthesis > organelle machinery > mitochondrial ribosome biogenesis > large ribosomal subunit proteome > component mL41 (3); Protein biosynthesis > organelle machinery > mitochondrial ribosome biogenesis > large ribosomal subunit proteome > component mL43 (1); Protein biosynthesis > organelle machinery > mitochondrial ribosome biogenesis > large ribosomal subunit proteome > component mL46 (1); Protein biosynthesis > organelle machinery > mitochondrial ribosome biogenesis > large ribosomal subunit proteome > component mL53 (1); Protein biosynthesis > organelle machinery > mitochondrial ribosome biogenesis > large ribosomal subunit proteome > component mL54 (2); Protein biosynthesis > organelle machinery > mitochondrial ribosome biogenesis > large ribosomal subunit proteome > component mL101 (1); Protein biosynthesis > organelle machinery > mitochondrial ribosome biogenesis > large ribosomal subunit proteome > component mL102 (1); Protein biosynthesis > organelle machinery > mitochondrial ribosome biogenesis > large ribosomal subunit proteome > component mL103 (2); Protein biosynthesis > organelle machinery > mitochondrial ribosome biogenesis > large ribosomal subunit proteome > component uL4m (1); Protein biosynthesis > organelle machinery > mitochondrial ribosome biogenesis > large ribosomal subunit proteome > component mL104 (2); Protein biosynthesis > organelle machinery > mitochondrial ribosome biogenesis > large ribosomal subunit proteome > component mL105 (1); Protein biosynthesis > organelle machinery > mitochondrial ribosome biogenesis > large ribosomal subunit proteome > component mL106 (1); Protein biosynthesis > organelle machinery > mitochondrial ribosome biogenesis > large ribosomal subunit proteome > component uL5m (1); Protein biosynthesis > organelle machinery > mitochondrial ribosome biogenesis > large ribosomal subunit proteome > component uL6m (1); Protein biosynthesis > organelle machinery > mitochondrial ribosome biogenesis > large ribosomal subunit proteome > component bL9m (1); Protein biosynthesis > organelle machinery > mitochondrial ribosome biogenesis > large ribosomal subunit proteome > component uL10m or uL10c (2); Protein biosynthesis > organelle machinery > mitochondrial ribosome biogenesis > large ribosomal subunit proteome > component uL11m (1)

Protein biosynthesis > organelle machinery > mitochondrial ribosome biogenesis > large ribosomal subunit proteome > component uL1m (1):
AT2G42710

Protein biosynthesis > organelle machinery > mitochondrial ribosome biogenesis > large ribosomal subunit proteome > component bL12m (3):
AT4G37660, AT3G06040, AT1G70190

Protein biosynthesis > organelle machinery > mitochondrial ribosome biogenesis > large ribosomal subunit proteome > component uL13m (1):
AT3G01790

Protein biosynthesis > organelle machinery > mitochondrial ribosome biogenesis > large ribosomal subunit proteome > component uL14m (2):
AT5G46160, HLL

Protein biosynthesis > organelle machinery > mitochondrial ribosome biogenesis > large ribosomal subunit proteome > component uL15m (1):
- AT5G64670 (Ribosomal protein L18e/L15 superfamily protein)

Protein biosynthesis > organelle machinery > mitochondrial ribosome biogenesis > large ribosomal subunit proteome > component uL16m (1):
- rpl16 (ribosomal protein L16)

Protein biosynthesis > organelle machinery > mitochondrial ribosome biogenesis > large ribosomal subunit proteome > component uL17m (2):
- AT5G64650 (Ribosomal protein L17 family protein)
- AT5G09770 (Ribosomal protein L17 family protein)

Protein biosynthesis > organelle machinery > mitochondrial ribosome biogenesis > large ribosomal subunit proteome > component uL18m (1):
AT5G27820

Protein biosynthesis > organelle machinery > mitochondrial ribosome biogenesis > large ribosomal subunit proteome > component bL19m (3):
AT1G24240, AT4G11630, AT5G11750

Protein biosynthesis > organelle machinery > mitochondrial ribosome biogenesis > large ribosomal subunit proteome > component bL20m (1):
AT1G16740

Protein biosynthesis > organelle machinery > mitochondrial ribosome biogenesis > large ribosomal subunit proteome > component bL21m (1):
- NFD1 (Ribosomal protein L21)

Protein biosynthesis > organelle machinery > mitochondrial ribosome biogenesis > large ribosomal subunit proteome > component uL2m (3):
- AT2G07715 (Nucleic acid-binding, OB-fold-like protein)
- AT2G44065 (Ribosomal protein L2 family)
- rpl2 (ribosomal protein L2)

Protein biosynthesis > organelle machinery > mitochondrial ribosome biogenesis > large ribosomal subunit proteome > component bL22m (2):
- AT4G28360 (Ribosomal protein L22p/L17e family protein)
- AT1G52370 (Ribosomal protein L22p/L17e family protein)

Protein biosynthesis > organelle machinery > mitochondrial ribosome biogenesis > large ribosomal subunit proteome > component uL23m (1):
AT4G39880

Protein biosynthesis > organelle machinery > mitochondrial ribosome biogenesis > large ribosomal subunit proteome > component uL24m (1):
AT5G23535

Protein biosynthesis > organelle machinery > mitochondrial ribosome biogenesis > large ribosomal subunit proteome > component bL25m (2):
AT4G23620, AT5G66860

Protein biosynthesis > organelle machinery > mitochondrial ribosome biogenesis > large ribosomal subunit proteome > component bL27m (2):
- AT2G16930 (Ribosomal protein L27 family protein)
- AT5G15220 (Ribosomal protein L27 family protein)

Protein biosynthesis > organelle machinery > mitochondrial ribosome biogenesis > large ribosomal subunit proteome > component bL28m (1):
AT4G31460

Protein biosynthesis > organelle machinery > mitochondrial ribosome biogenesis > large ribosomal subunit proteome > component uL29m (1):
AT1G07830

Protein biosynthesis > organelle machinery > mitochondrial ribosome biogenesis > large ribosomal subunit proteome > component uL30m (1):
AT5G55140

Protein biosynthesis > organelle machinery > mitochondrial ribosome biogenesis > large ribosomal subunit proteome > component bL31m (2):
- AT1G27435 (uncharacterized protein)
- AT5G55125 (Ribosomal protein L31)

Protein biosynthesis > organelle machinery > mitochondrial ribosome biogenesis > large ribosomal subunit proteome > component bL33m (2):
- AT3G06320 (Ribosomal protein L33 family protein)
- AT5G18790 (Ribosomal protein L33 family protein)

Protein biosynthesis > organelle machinery > mitochondrial ribosome biogenesis > large ribosomal subunit proteome > component uL3m (1):
RPL3P

Protein biosynthesis > organelle machinery > mitochondrial ribosome biogenesis > large ribosomal subunit proteome > component bL36m (1):
AT5G20180

Protein biosynthesis > organelle machinery > mitochondrial ribosome biogenesis > large ribosomal subunit proteome > component mL40 (2):
AT4G05400, AT4G21140

Protein biosynthesis > organelle machinery > mitochondrial ribosome biogenesis > large ribosomal subunit proteome > component mL41 (3):
AT4G09012, AT5G39800, AT5G40080

Protein biosynthesis > organelle machinery > mitochondrial ribosome biogenesis > large ribosomal subunit proteome > component mL43 (1):
AT3G59650

Protein biosynthesis > organelle machinery > mitochondrial ribosome biogenesis > large ribosomal subunit proteome > component mL46 (1):
- DECOY (decoy)

Protein biosynthesis > organelle machinery > mitochondrial ribosome biogenesis > large ribosomal subunit proteome > component mL53 (1):
- AT5G39600 (39S ribosomal protein)

Protein biosynthesis > organelle machinery > mitochondrial ribosome biogenesis > large ribosomal subunit proteome > component mL54 (2):
AT3G01740, AT5G14290

Protein biosynthesis > organelle machinery > mitochondrial ribosome biogenesis > large ribosomal subunit proteome > component mL101 (1):
AT1G60770

Protein biosynthesis > organelle machinery > mitochondrial ribosome biogenesis > large ribosomal subunit proteome > component mL102 (1):
- AT2G37230 (Tetratricopeptide repeat (TPR)-like superfamily protein)

Protein biosynthesis > organelle machinery > mitochondrial ribosome biogenesis > large ribosomal subunit proteome > component mL103 (2):
- AT4G36680 (Tetratricopeptide repeat (TPR)-like superfamily protein)
- AT2G18520 (Tetratricopeptide repeat (TPR)-like superfamily protein)

Protein biosynthesis > organelle machinery > mitochondrial ribosome biogenesis > large ribosomal subunit proteome > component uL4m (1):
AT2G20060

Protein biosynthesis > organelle machinery > mitochondrial ribosome biogenesis > large ribosomal subunit proteome > component mL104 (2):
PNM1, AT5G61370

Protein biosynthesis > organelle machinery > mitochondrial ribosome biogenesis > large ribosomal subunit proteome > component mL105 (1):
- AT3G51010 (protein translocase subunit)

Protein biosynthesis > organelle machinery > mitochondrial ribosome biogenesis > large ribosomal subunit proteome > component mL106 (1):
- AT1G73940 (tumor necrosis factor receptor family protein)

Protein biosynthesis > organelle machinery > mitochondrial ribosome biogenesis > large ribosomal subunit proteome > component uL5m (1):
- AT2G07725 (Ribosomal L5P family protein)

Protein biosynthesis > organelle machinery > mitochondrial ribosome biogenesis > large ribosomal subunit proteome > component uL6m (1):
- AT2G18400 (ribosomal protein L6 family protein)

Protein biosynthesis > organelle machinery > mitochondrial ribosome biogenesis > large ribosomal subunit proteome > component bL9m (1):
- AT5G53070 (Ribosomal protein L9/RNase H1)

Protein biosynthesis > organelle machinery > mitochondrial ribosome biogenesis > large ribosomal subunit proteome > component uL10m or uL10c (2):
AT3G12370, EMB3136

Protein biosynthesis > organelle machinery > mitochondrial ribosome biogenesis > large ribosomal subunit proteome > component uL11m (1):
- MRPL11 (mitochondrial ribosomal protein L11)
